# RNA processing > pre-mRNA splicing > U2-type-intron-specific major spliceosome > U4/U6 U5 small nuclear ribonucleoprotein particle (snRNP) > protein factor (SNU23)

Organism: Ceratophyllum demersum
Source: MapMan bin assignment (PLAZA 5.0)

Genes assigned to this bin (2):
- CDE11G0767
- CDE05G0147

Identifier: 16.2.1.5.2
Parent bin: RNA processing > pre-mRNA splicing > U2-type-intron-specific major spliceosome > U4/U6 U5 small nuclear ribonucleoprotein particle (snRNP)
